A KEGG organism pathway
Organism: Physeter macrocephalus (sperm whale) (Eukaryotes > Animals > Mammals > Artiodactyla)
The steps and any description are KEGG's general ones. This genome's genes are matched to them by orthology.

Reactions
  L-Selenocysteine => L-Alanine + Hydrogen selenide. L-Selenocysteine + Reduced acceptor <=> Hydrogen selenide + L-Alanine + Acceptor (R03599, EC 4.4.1.16). Catalysed by selenocysteine lyase: SCLY (102990298).
  Hydrogen selenide => Selenophosphoric acid. ATP + Hydrogen selenide + H2O <=> AMP + Selenophosphoric acid + Orthophosphate (R03595, EC 2.7.9.3). Catalysed by selenide, water dikinase: SEPHS2 (102973349), SEPHS1 (102985974).
  O-Phosphoseryl-tRNA(Sec) + Selenophosphoric acid => L-Selenocysteinyl-tRNA(Sec). O-Phosphoseryl-tRNA(Sec) + Selenophosphoric acid + H2O <=> L-Selenocysteinyl-tRNA(Sec) + 2 Orthophosphate (R08224, EC 2.9.1.2). Catalysed by O-phospho-L-seryl-tRNASec:L-selenocysteinyl-tRNA synthase: SEPSECS (102988228).
  Dimethyl selenide <=> Trimethylselenonium. S-Adenosyl-L-methionine + Dimethyl selenide <=> S-Adenosyl-L-homocysteine + Trimethylselenonium (R09370, EC 2.1.1.96). Catalysed by methyltransferase: INMT (102980842).
  Selenate => Adenylyl selenate. ATP + Selenate <=> Diphosphate + Adenylyl selenate (R04929, EC 2.7.7.4). Catalysed by 3'-phosphoadenosine 5'-phosphosulfate synthase: PAPSS2 (102982406), PAPSS1 (102993360).
  Se-Methyl-L-selenocysteine => Methaneselenol. Se-Methyl-L-selenocysteine + H2O <=> Pyruvate + Ammonia + Methaneselenol (R09366, EC 4.4.1.1, 4.4.1.13). Catalysed by kynurenine---oxoglutarate transaminase / cysteine-S-conjugate beta-lyase / glutamine---phenylpyruvate transaminase: KYAT3 (102983157), KYAT1 (102996912); cystathionine gamma-lyase: CTH (102994300).
  Se-Methyl-L-selenocysteine => Methylselenopyruvate. Se-Methyl-L-selenocysteine + 4-Methylthio-2-oxobutanoic acid <=> Methylselenopyruvate + L-Methionine (R09373, EC 2.6.1.-). Catalysed by kynurenine---oxoglutarate transaminase / cysteine-S-conjugate beta-lyase / glutamine---phenylpyruvate transaminase: KYAT3, KYAT1.
  L-Selenocystathionine => Selenohomocysteine. L-Selenocystathionine + H2O <=> Selenohomocysteine + Ammonia + Pyruvate (R04941, EC 4.4.1.13). Catalysed by kynurenine---oxoglutarate transaminase / cysteine-S-conjugate beta-lyase / glutamine---phenylpyruvate transaminase: KYAT3, KYAT1.
  Selenohomocysteine => L-Selenomethionine. Selenohomocysteine + 5-Methyltetrahydropteroyltri-L-glutamate <=> L-Selenomethionine + Tetrahydropteroyltri-L-glutamate (R09365, EC 2.1.1.13). Catalysed by 5-methyltetrahydrofolate--homocysteine methyltransferase: MTR (102993533).
  L-Selenomethionine => Methaneselenol. L-Selenomethionine + H2O <=> Methaneselenol + Ammonia + 2-Oxobutanoate (R04770, EC 4.4.1.1). Catalysed by cystathionine gamma-lyase: CTH.
  L-Selenomethionine => Selenomethionyl-tRNA(Met). ATP + L-Selenomethionine + tRNA(Met) <=> AMP + Diphosphate + Selenomethionyl-tRNA(Met) (R04773, EC 6.1.1.10). Catalysed by methionyl-tRNA synthetase: MARS2 (102976620), MARS1 (102980330).
  Selenite => Hydrogen selenide. Hydrogen selenide + 3 NADP+ + 3 H2O <=> Selenite + 3 NADPH + 5 H+ (R03596, EC 1.8.1.9). Catalysed by thioredoxin reductase (NADPH): TXNRD1 (102984633), TXNRD2 (102992062), 114484206.
  L-Seryl-tRNA(Sec) => O-Phosphoseryl-tRNA(Sec). L-Seryl-tRNA(Sec) + ATP <=> O-Phosphoseryl-tRNA(Sec) + ADP (R08223, EC 2.7.1.164). Catalysed by O-phosphoseryl-tRNA(Sec) kinase: PSTK (102991683).
  Methylselenic acid => Methaneselenol. 2 NADPH + 2 H+ + Methylselenic acid <=> 2 NADP+ + 2 H2O + Methaneselenol (R09372, EC 1.8.1.9). Catalysed by thioredoxin reductase (NADPH): TXNRD1, TXNRD2, 114484206.

This pathway is Selenocompound metabolism - Physeter macrocephalus (sperm whale).
KEGG pathway pcad00450
Class: Metabolism > Metabolism of other amino acids
